Photosynthesis > photophosphorylation > photosystem I > PS-I complex > component PsaG
Hordeum vulgare, MapMan bin assignment (PLAZA 5.0)

Identifier: 1.1.4.2.7
Parent bin: Photosynthesis > photophosphorylation > photosystem I > PS-I complex

Genes assigned to this bin (1):
- Horvu_MOREX_5H01G417100
